Pathway: Pantothenate and CoA biosynthesis - Janthinobacterium sp. HH102
KEGG pathway jah00770
Organism: Janthinobacterium sp. HH102 (Prokaryotes > Bacteria > Betaproteobacteria > Janthinobacterium)
Genes are placed on KEGG's reference pathway by orthology. The organism may not use every step.
Class: Metabolism > Metabolism of cofactors and vitamins

## Coenzyme A biosynthesis, pantothenate => CoA (module M00120, complete in this genome)
Step 1: Pantothenate => D-4'-Phosphopantothenate. ATP + Pantothenate <=> ADP + D-4'-Phosphopantothenate (R03018, EC 2.7.1.33). Catalysed by type III pantothenate kinase: coaX (JAB4_010060).
Step 2: D-4'-Phosphopantothenate => (R)-4'-Phosphopantothenoyl-L-cysteine. CTP + D-4'-Phosphopantothenate + L-Cysteine <=> CMP + Diphosphate + (R)-4'-Phosphopantothenoyl-L-cysteine (R04231, EC 6.3.2.5). Catalysed by phosphopantothenoylcysteine decarboxylase / phosphopantothenate---cysteine ligase: coaBC (JAB4_047290).
Step 3: (R)-4'-Phosphopantothenoyl-L-cysteine => Pantetheine 4'-phosphate. (R)-4'-Phosphopantothenoyl-L-cysteine <=> Pantetheine 4'-phosphate + CO2 (R03269, EC 4.1.1.36). Catalysed by phosphopantothenoylcysteine decarboxylase / phosphopantothenate---cysteine ligase: coaBC.
Step 4: Pantetheine 4'-phosphate <=> Dephospho-CoA. ATP + Pantetheine 4'-phosphate <=> Diphosphate + Dephospho-CoA (R03035, EC 2.7.7.3). Catalysed by pantetheine-phosphate adenylyltransferase: coaD_1 (JAB4_003080).
Step 5: Dephospho-CoA => CoA. ATP + Dephospho-CoA <=> ADP + CoA (R00130, EC 2.7.1.24). Catalysed by dephospho-CoA kinase: coaE (JAB4_012080).

## Pyrimidine degradation, uracil => beta-alanine, thymine => 3-aminoisobutanoate (module M00046, complete in this genome)
Step 1: Uracil <=> 5,6-Dihydrouracil. 5,6-Dihydrouracil + NAD+ <=> Uracil + NADH + H+ (R00977, EC 1.3.1.1). Catalysed by dihydropyrimidine dehydrogenase (NAD+) subunit PreT: preT (JAB4_012920); dihydropyrimidine dehydrogenase (NAD+) subunit PreA: preA (JAB4_012930).
Step 2: 5,6-Dihydrouracil => 3-Ureidopropionate. 5,6-Dihydrouracil + H2O <=> 3-Ureidopropionate (R02269, EC 3.5.2.2). Catalysed by dihydropyrimidinase: dht (JAB4_012950).
Step 3: 3-Ureidopropionate => beta-Alanine. 3-Ureidopropionate + H2O <=> beta-Alanine + CO2 + Ammonia (R00905, EC 3.5.1.6). Catalysed by beta-ureidopropionase / N-carbamoyl-L-amino-acid hydrolase: hyuC (JAB4_012960), JAB4_012970.
Step 4: New starting compound: Thymine => (R)-5,6-Dihydrothymine. (R)-5,6-Dihydrothymine + NAD+ <=> Thymine + NADH + H+ (R11026, EC 1.3.1.1). Catalysed by dihydropyrimidine dehydrogenase (NAD+) subunit PreT: preT; dihydropyrimidine dehydrogenase (NAD+) subunit PreA: preA.
Step 5: (R)-5,6-Dihydrothymine => (R)-3-Ureidoisobutyrate. (R)-5,6-Dihydrothymine + H2O <=> (R)-3-Ureidoisobutyrate (R03055, EC 3.5.2.2). Catalysed by dihydropyrimidinase: dht.
Step 6: (R)-3-Ureidoisobutyrate => (R)-3-Amino-2-methylpropanoate. (R)-3-Ureidoisobutyrate + H2O <=> (R)-3-Amino-2-methylpropanoate + CO2 + Ammonia (R04666, EC 3.5.1.6). Catalysed by beta-ureidopropionase / N-carbamoyl-L-amino-acid hydrolase: hyuC, JAB4_012970.

## Pantothenate biosynthesis, valine/L-aspartate => pantothenate (module M00119, partly present)
Step 1: L-Valine <=> 3-Methyl-2-oxobutanoic acid. L-Valine + 2-Oxoglutarate <=> 3-Methyl-2-oxobutanoic acid + L-Glutamate (R01214, EC 2.6.1.42). Catalysed by branched-chain amino acid aminotransferase: ilvE (JAB4_025950).
Step 2: 3-Methyl-2-oxobutanoic acid => 2-Dehydropantoate. 5,10-Methylenetetrahydrofolate + 3-Methyl-2-oxobutanoic acid + H2O <=> Tetrahydrofolate + 2-Dehydropantoate (R01226, EC 2.1.2.11). Catalysed by 3-methyl-2-oxobutanoate hydroxymethyltransferase: panB (JAB4_054250).
Step 3: 2-Dehydropantoate <=> (R)-Pantoate. Reaction R02472. No gene is listed for this step.
Step 4: New starting compound: L-Aspartate => beta-Alanine. L-Aspartate <=> beta-Alanine + CO2 (R00489, EC 4.1.1.11). Catalysed by aspartate 1-decarboxylase: panP (JAB4_027600).
Step 5: (R)-Pantoate + beta-Alanine => Pantothenate. ATP + (R)-Pantoate + beta-Alanine <=> AMP + Diphosphate + Pantothenate (R02473, EC 6.3.2.1). Catalysed by pantoate--beta-alanine ligase: panC (JAB4_022330).

## Further reactions
* 3-Aminopropanal => beta-Alanine. 3-Aminopropanal + NAD+ + H2O <=> beta-Alanine + NADH + H+ (R00904, EC 1.2.1.3). Catalysed by aldehyde dehydrogenase (NAD+): betB (JAB4_012790).
* CoA + Apo-[acyl-carrier protein] => Acyl-carrier protein + Adenosine 3',5'-bisphosphate. CoA + Apo-[acyl-carrier protein] <=> Adenosine 3',5'-bisphosphate + Acyl-carrier protein (R01625, EC 2.7.8.7, 2.7.8.-). Catalysed by holo-[acyl-carrier protein] synthase: acpS (JAB4_040430); 4'-phosphopantetheinyl transferase: JAB4_024190.
* Pyruvate => (S)-2-Acetolactate. (S)-2-Acetolactate + CO2 <=> 2 Pyruvate (R00226, EC 2.2.1.6). Catalysed by acetolactate synthase I/II/III large subunit: ilvI_1 (JAB4_008910), ilvG (JAB4_011770), ilvI_2 (JAB4_042380); acetolactate synthase I/III small subunit: ilvH (JAB4_042370).
* (S)-2-Acetolactate => (R)-2,3-Dihydroxy-3-methylbutanoate. (R)-2,3-Dihydroxy-3-methylbutanoate + NADP+ <=> (S)-2-Acetolactate + NADPH + H+ (R04439, EC 1.1.1.86). Catalysed by ketol-acid reductoisomerase: ilvC (JAB4_042360).
* (R)-2,3-Dihydroxy-3-methylbutanoate => 3-Methyl-2-oxobutanoic acid. (R)-2,3-Dihydroxy-3-methylbutanoate <=> 3-Methyl-2-oxobutanoic acid + H2O (R04441, EC 4.2.1.9). Catalysed by dihydroxy-acid dehydratase: ilvD (JAB4_048140).
* Pantetheine => Pantetheine 4'-phosphate. ATP + Pantetheine <=> ADP + Pantetheine 4'-phosphate (R02971, EC 2.7.1.33). Catalysed by type III pantothenate kinase: coaX.
* N-((R)-Pantothenoyl)-L-cysteine => (R)-4'-Phosphopantothenoyl-L-cysteine. ATP + N-((R)-Pantothenoyl)-L-cysteine <=> ADP + (R)-4'-Phosphopantothenoyl-L-cysteine (R04391, EC 2.7.1.33). Catalysed by type III pantothenate kinase: coaX.

## Modules complete in this genome
* Valine/isoleucine biosynthesis, pyruvate => valine / 2-oxobutanoate => isoleucine (M00019)
* Pyrimidine degradation, uracil => beta-alanine, thymine => 3-aminoisobutanoate (M00046)
* Coenzyme A biosynthesis, pantothenate => CoA (M00120)
